One subsystem of AGORA2 Klebsiella pneumoniae ERR2221116, a genome-scale metabolic model of Klebsiella pneumoniae ERR2221116, version 2.01: 18 reactions and 17 genes.
Reactions are grouped by the subsystem they have in other AGORA2 strains.

1. L-aspartate oxidase, EC 1.4.3.16
   L-aspartate + Water + O2 → Hydrogen peroxide + Ammonium + Oxaloacetate  (cytoplasm)
   Genes: ERR2221116.contigs.RAST.CDS.2444

2. L-aspartate oxidase, EC 1.4.3.16
   L-aspartate + Fumarate → proton + Iminoaspartate + Succinate  (cytoplasm)

3. quinolinate synthase, EC 4.1.99.-
   Dihydroxyacetone phosphate + Iminoaspartate → 2 Water + hydrogenphosphate + quinolinate(2-)  (cytoplasm)
   Genes: ERR2221116.contigs.RAST.CDS.34

4. Nicotinate-Nucleotide Diphosphorylase (Carboxylating), EC 2.4.2.19
   2 proton + 5-Phospho-alpha-D-ribose 1-diphosphate + quinolinate(2-) → Carbon dioxide + Nicotinate D-ribonucleotide + Diphosphate  (cytoplasm)
   Genes: ERR2221116.contigs.RAST.CDS.3098

5. Nicotinate-Nucleotide Adenylyltransferase, EC 2.7.7.1, 2.7.7.18
   ATP + proton + Nicotinate D-ribonucleotide → Deamino-NAD+ + Diphosphate  (cytoplasm)
   Genes: ERR2221116.contigs.RAST.CDS.2663

6. NAD synthase (nh3), EC 6.3.1.5, 6.3.5.1
   ATP + Deamino-NAD+ + Ammonium → AMP + proton + Nicotinamide adenine dinucleotide + Diphosphate  (cytoplasm)
   Genes: ERR2221116.contigs.RAST.CDS.2325

7. Nicotinate-nucleotide dimethylbenzimidazole phosphoribosyltransferase, EC 2.4.2.21
   5,6-Dimethylbenzimidazole + Nicotinate D-ribonucleotide → N1-(5-Phospho-alpha-D-ribosyl)-5,6-dimethylbenzimidazole + proton + Nicotinate  (cytoplasm)
   Genes: ERR2221116.contigs.RAST.CDS.4257 or ERR2221116.contigs.RAST.CDS.1742

8. NAPRTase, EC 2.4.2.11
   proton + Nicotinate + 5-Phospho-alpha-D-ribose 1-diphosphate → Nicotinate D-ribonucleotide + Diphosphate  (cytoplasm)
   Genes: ERR2221116.contigs.RAST.CDS.665

9. Nicotinate D-Ribonucleotide Phosphohydrolase, EC 3.1.3.-, 3.1.3.5
   Water + Nicotinate D-ribonucleotide → Nicotinate D-ribonucleoside + hydrogenphosphate  (cytoplasm)
   Genes: ERR2221116.contigs.RAST.CDS.2142 or ERR2221116.contigs.RAST.CDS.401

10. nucleotide phosphatase, EC 2.4.2.1
   proton + Nicotinate + alpha-D-Ribose 1-phosphate ⇌ Nicotinate D-ribonucleoside + hydrogenphosphate  (cytoplasm)
   Genes: ERR2221116.contigs.RAST.CDS.3905

11. L-aspartate oxidase, EC 1.4.3.16
   L-aspartate + O2 → Hydrogen peroxide + proton + Iminoaspartate  (cytoplasm)
   Genes: ERR2221116.contigs.RAST.CDS.2444

12. NAD Kinase, EC 2.7.1.23
   ATP + Nicotinamide adenine dinucleotide → ADP + proton + Nicotinamide adenine dinucleotide phosphate  (cytoplasm)
   Genes: ERR2221116.contigs.RAST.CDS.1540

13. NAD kinase (dTTP), EC 2.7.1.23
   dTTP + Nicotinamide adenine dinucleotide → dTDP + proton + Nicotinamide adenine dinucleotide phosphate  (cytoplasm)
   Genes: ERR2221116.contigs.RAST.CDS.1540

14. nicotinamide-nucleotide adenylyltransferase, EC 2.7.7.1, 2.7.7.18
   ATP + proton + NMN → Nicotinamide adenine dinucleotide + Diphosphate  (cytoplasm)
   Genes: ERR2221116.contigs.RAST.CDS.3910

15. NMN phosphatase, EC 3.1.3.2
   ADP + proton + NMN → ATP + N-Ribosylnicotinamide  (cytoplasm)
   Genes: ERR2221116.contigs.RAST.CDS.3910

16. Purine-Nucleoside Phosphorylase, EC 2.4.2.-, 2.4.2.1
   hydrogenphosphate + N-Ribosylnicotinamide ⇌ proton + Nicotinamide + alpha-D-Ribose 1-phosphate  (cytoplasm)
   Genes: ERR2221116.contigs.RAST.CDS.3905

17. nicotinamidase, EC 3.5.1.19
   Water + Nicotinamide → Nicotinate + Ammonium  (cytoplasm)
   Genes: ERR2221116.contigs.RAST.CDS.2351

18. NAD(P) transhydrogenase (B-specific), EC 1.6.1.1
   Nicotinamide adenine dinucleotide + Nicotinamide adenine dinucleotide phosphate - reduced ⇌ Nicotinamide adenine dinucleotide - reduced + Nicotinamide adenine dinucleotide phosphate  (cytoplasm)
   Genes: ERR2221116.contigs.RAST.CDS.416 or ERR2221116.contigs.RAST.CDS.1177 or ERR2221116.contigs.RAST.CDS.1176

Subsystem: NAD metabolism